Regulon: OMERI01G22970 targets (part 5 of 6)
Species: Oryza meridionalis
Database: PlantRegMap
Method: promoter scan with the factor's binding motif, no further support

Genes with the motif in their promoter, continued:
OMERI07G06900, OMERI07G06920, OMERI07G06930, OMERI07G06940, OMERI07G06970, OMERI07G07000, OMERI07G07050, OMERI07G07060, OMERI07G07080, OMERI07G07090, OMERI07G07110, OMERI07G07120, OMERI07G07150, OMERI07G07180, OMERI07G07250, OMERI07G07280, OMERI07G07310, OMERI07G07330, OMERI07G07340, OMERI07G07360, OMERI07G07370, OMERI07G07420, OMERI07G07440, OMERI07G07450, OMERI07G07460,
OMERI07G07470, OMERI07G07530, OMERI07G07540, OMERI07G07560, OMERI07G07590, OMERI07G07600, OMERI07G07640, OMERI07G07670, OMERI07G07680, OMERI07G07700, OMERI07G07710, OMERI07G07720, OMERI07G07730, OMERI07G07740, OMERI07G07780, OMERI07G07790, OMERI07G07800, OMERI07G07810, OMERI07G07820, OMERI07G07870, OMERI07G07930, OMERI07G07940, OMERI07G07950, OMERI07G07990, OMERI07G08030,
OMERI07G08080, OMERI07G08090, OMERI07G08110, OMERI07G08160, OMERI07G08220, OMERI07G08240, OMERI07G08250, OMERI07G08320, OMERI07G08340, OMERI07G08350, OMERI07G08360, OMERI07G08410, OMERI07G08420, OMERI07G08430, OMERI07G08510, OMERI07G08530, OMERI07G08590, OMERI07G08610, OMERI07G08620, OMERI07G08630, OMERI07G08720, OMERI07G08750, OMERI07G08770, OMERI07G08780, OMERI07G08790,
OMERI07G08810, OMERI07G08860, OMERI07G08870, OMERI07G08890, OMERI07G08950, OMERI07G08970, OMERI07G08980, OMERI07G08990, OMERI07G09000, OMERI07G09010, OMERI07G09020, OMERI07G09030, OMERI07G09070, OMERI07G09080, OMERI07G09110, OMERI07G09160, OMERI07G09170, OMERI07G09190, OMERI07G09230, OMERI07G09250, OMERI07G09260, OMERI07G09310, OMERI07G09350, OMERI07G09360, OMERI07G09370,
OMERI07G09410, OMERI07G09440, OMERI07G09480, OMERI07G09510, OMERI07G09530, OMERI07G09550, OMERI07G09600, OMERI07G09610, OMERI07G09620, OMERI07G09650, OMERI07G09660, OMERI07G09690, OMERI07G09700, OMERI07G09720, OMERI07G09730, OMERI07G09750, OMERI07G09770, OMERI07G09810, OMERI07G09820, OMERI07G09870, OMERI07G09880, OMERI07G09910, OMERI07G09920, OMERI07G09940, OMERI07G09960,
OMERI07G09980, OMERI07G09990, OMERI07G10070, OMERI07G10080, OMERI07G10100, OMERI07G10120, OMERI07G10140, OMERI07G10150, OMERI07G10160, OMERI07G10180, OMERI07G10190, OMERI07G10220, OMERI07G10230, OMERI07G10260, OMERI07G10270, OMERI07G10330, OMERI07G10350, OMERI07G10370, OMERI07G10380, OMERI07G10390, OMERI07G10400, OMERI07G10480, OMERI07G10490, OMERI07G10570, OMERI07G10580,
OMERI07G10640, OMERI07G10650, OMERI07G10660, OMERI07G10690, OMERI07G10760, OMERI07G10830, OMERI07G10930, OMERI07G10940, OMERI07G10960, OMERI07G10990, OMERI07G11000, OMERI07G11050, OMERI07G11130, OMERI07G11180, OMERI07G11240, OMERI07G11250, OMERI07G11260, OMERI07G11280, OMERI07G11330, OMERI07G11340, OMERI07G11350, OMERI07G11360, OMERI07G11390, OMERI07G11440, OMERI07G11460,
OMERI07G11500, OMERI07G11560, OMERI07G11600, OMERI07G11610, OMERI07G11620, OMERI07G11630, OMERI07G11690, OMERI07G11720, OMERI07G11750, OMERI07G11790, OMERI07G11810, OMERI07G11840, OMERI07G11910, OMERI07G11950, OMERI07G11960, OMERI07G11980, OMERI07G11990, OMERI07G12000, OMERI07G12040, OMERI07G12060, OMERI07G12070, OMERI07G12080, OMERI07G12110, OMERI07G12190, OMERI07G12210,
OMERI07G12230, OMERI07G12260, OMERI07G12270, OMERI07G12400, OMERI07G12410, OMERI07G12470, OMERI07G12530, OMERI07G12540, OMERI07G12600, OMERI07G12610, OMERI07G12660, OMERI07G12670, OMERI07G12730, OMERI07G12760, OMERI07G12770, OMERI07G12780, OMERI07G12830, OMERI07G12840, OMERI07G12870, OMERI07G12920, OMERI07G12940, OMERI07G12960, OMERI07G12980, OMERI07G13000, OMERI07G13090,
OMERI07G13110, OMERI07G13120, OMERI07G13130, OMERI07G13170, OMERI07G13190, OMERI07G13200, OMERI07G13210, OMERI07G13270, OMERI07G13310, OMERI07G13380, OMERI07G13400, OMERI07G13410, OMERI07G13490, OMERI07G13530, OMERI07G13620, OMERI07G13630, OMERI07G13700, OMERI07G13810, OMERI07G13840, OMERI07G13850, OMERI07G13920, OMERI07G13960, OMERI07G13970, OMERI07G14000, OMERI07G14010,
OMERI07G14030, OMERI07G14090, OMERI07G14130, OMERI07G14140, OMERI07G14160, OMERI07G14170, OMERI07G14180, OMERI07G14320, OMERI07G14370, OMERI07G14410, OMERI07G14420, OMERI07G14440, OMERI07G14460, OMERI07G14500, OMERI07G14510, OMERI07G14530, OMERI07G14560, OMERI07G14630, OMERI07G14650, OMERI07G14680, OMERI07G14720, OMERI07G14730, OMERI07G14750, OMERI07G14760, OMERI07G14770,
OMERI07G14780, OMERI07G14810, OMERI07G14860, OMERI07G14870, OMERI07G14900, OMERI07G14910, OMERI07G14940, OMERI07G14950, OMERI07G14960, OMERI07G15070, OMERI07G15080, OMERI07G15090, OMERI07G15100, OMERI07G15110, OMERI07G15160, OMERI07G15170, OMERI07G15180, OMERI07G15190, OMERI07G15200, OMERI07G15240, OMERI07G15260, OMERI07G15310, OMERI07G15330, OMERI07G15350, OMERI07G15410,
OMERI07G15420, OMERI07G15450, OMERI07G15500, OMERI07G15510, OMERI07G15530, OMERI07G15540, OMERI07G15590, OMERI07G15680, OMERI07G15700, OMERI07G15720, OMERI07G15730, OMERI07G15740, OMERI07G15750, OMERI07G15760, OMERI07G15780, OMERI07G15800, OMERI07G15850, OMERI07G15860, OMERI07G15890, OMERI07G15910, OMERI07G15950, OMERI07G15980, OMERI07G16000, OMERI07G16020, OMERI07G16090,
OMERI07G16130, OMERI07G16150, OMERI07G16170, OMERI07G16190, OMERI07G16250, OMERI07G16260, OMERI07G16280, OMERI07G16300, OMERI07G16310, OMERI07G16360, OMERI07G16390, OMERI07G16420, OMERI07G16470, OMERI07G16500, OMERI07G16520, OMERI07G16540, OMERI07G16570, OMERI07G16580, OMERI07G16590, OMERI07G16640, OMERI07G16660, OMERI07G16720, OMERI07G16770, OMERI07G16780, OMERI07G16820,
OMERI07G16850, OMERI07G16920, OMERI07G16950, OMERI07G17000, OMERI07G17030, OMERI07G17040, OMERI07G17070, OMERI07G17080, OMERI07G17090, OMERI07G17140, OMERI07G17170, OMERI07G17180, OMERI07G17200, OMERI07G17230, OMERI07G17240, OMERI07G17250, OMERI07G17280, OMERI07G17290, OMERI07G17300, OMERI07G17320, OMERI07G17360, OMERI07G17370, OMERI07G17410, OMERI07G17440, OMERI07G17480,
OMERI07G17510, OMERI07G17530, OMERI07G17540, OMERI07G17570, OMERI07G17590, OMERI07G17600, OMERI07G17620, OMERI07G17640, OMERI07G17650, OMERI07G17660, OMERI07G17690, OMERI07G17750, OMERI07G17800, OMERI07G17830, OMERI07G17900, OMERI07G17910, OMERI07G17950, OMERI07G17980, OMERI07G17990, OMERI07G18010, OMERI07G18020, OMERI07G18080, OMERI07G18110, OMERI07G18130, OMERI07G18150,
OMERI07G18160, OMERI07G18170, OMERI07G18180, OMERI07G18200, OMERI07G18240, OMERI07G18260, OMERI07G18280, OMERI07G18290, OMERI07G18300, OMERI07G18310, OMERI07G18320, OMERI07G18360, OMERI07G18390, OMERI07G18420, OMERI07G18480, OMERI07G18490, OMERI07G18550, OMERI07G18560, OMERI07G18600, OMERI07G18610, OMERI07G18620, OMERI07G18630, OMERI07G18640, OMERI07G18650, OMERI07G18660,
OMERI07G18670, OMERI07G18730, OMERI07G18750, OMERI07G18760, OMERI07G18800, OMERI07G18810, OMERI07G18830, OMERI07G18840, OMERI07G18870, OMERI07G18880, OMERI07G18890, OMERI07G18900, OMERI07G18940, OMERI07G18960, OMERI07G19080, OMERI07G19100, OMERI07G19110, OMERI07G19120, OMERI07G19140, OMERI07G19160, OMERI07G19170, OMERI07G19180, OMERI07G19190, OMERI07G19210, OMERI07G19220,
OMERI07G19230, OMERI07G19240, OMERI07G19250, OMERI07G19260, OMERI07G19270, OMERI07G19290, OMERI07G19300, OMERI07G19310, OMERI07G19350, OMERI07G19370, OMERI07G19400, OMERI07G19410, OMERI07G19420, OMERI07G19500, OMERI07G19550, OMERI07G19580, OMERI07G19600, OMERI07G19610, OMERI07G19620, OMERI07G19630, OMERI07G19640, OMERI07G19650, OMERI07G19660, OMERI07G19690, OMERI07G19710,
OMERI07G19740, OMERI07G19750, OMERI07G19760, OMERI07G19770, OMERI07G19780, OMERI07G19790, OMERI07G19840, OMERI07G19890, OMERI07G19910, OMERI07G19920, OMERI07G19940, OMERI07G19960, OMERI07G19970, OMERI07G19980, OMERI07G20050, OMERI07G20070, OMERI07G20080, OMERI07G20090, OMERI07G20110, OMERI07G20150, OMERI07G20170, OMERI07G20190, OMERI07G20210, OMERI07G20220, OMERI07G20250,
OMERI07G20270, OMERI07G20290, OMERI07G20330, OMERI07G20360, OMERI07G20370, OMERI07G20380, OMERI07G20390, OMERI07G20400, OMERI07G20410, OMERI07G20420, OMERI07G20430, OMERI07G20470, OMERI07G20490, OMERI07G20560, OMERI07G20580, OMERI07G20590, OMERI07G20600, OMERI07G20620, OMERI07G20660, OMERI07G20690, OMERI07G20700, OMERI07G20720, OMERI07G20740, OMERI07G20790, OMERI07G20800,
OMERI07G20830, OMERI07G20890, OMERI07G20940, OMERI07G21060, OMERI07G21070, OMERI07G21080, OMERI07G21190, OMERI07G21200, OMERI07G21220, OMERI07G21250, OMERI07G21300, OMERI07G21310, OMERI07G21370, OMERI07G21430, OMERI07G21440, OMERI07G21460, OMERI07G21480, OMERI07G21490, OMERI07G21510, OMERI07G21540, OMERI07G21560, OMERI07G21570, OMERI07G21580, OMERI07G21590, OMERI07G21600,
OMERI07G21620, OMERI07G21630, OMERI07G21640, OMERI07G21660, OMERI07G21680, OMERI07G21700, OMERI07G21720, OMERI07G21750, OMERI07G21760, OMERI07G21780, OMERI07G21840, OMERI07G21890, OMERI07G21920, OMERI07G21950, OMERI07G22010, OMERI07G22040, OMERI07G22060, OMERI07G22070, OMERI07G22130, OMERI07G22160, OMERI07G22270, OMERI07G22310, OMERI07G22360, OMERI07G22380, OMERI07G22400,
OMERI07G22410, OMERI07G22460, OMERI07G22470, OMERI07G22530, OMERI07G22630, OMERI07G22640, OMERI07G22660, OMERI07G22670, OMERI07G22700, OMERI07G22720, OMERI07G22770, OMERI07G22780, OMERI07G22860, OMERI07G22900, OMERI07G22910, OMERI07G22980, OMERI07G22990, OMERI07G23030, OMERI07G23080, OMERI07G23140, OMERI07G23150, OMERI07G23190, OMERI07G23280, OMERI07G23340, OMERI07G23350,
OMERI07G23380, OMERI07G23430, OMERI07G23480, OMERI07G23490, OMERI07G23530, OMERI07G23610, OMERI07G23650, OMERI07G23730, OMERI07G23780, OMERI07G23790, OMERI07G23800, OMERI07G23820, OMERI07G23850, OMERI07G23860, OMERI07G23910, OMERI08G00010, OMERI08G00050, OMERI08G00070, OMERI08G00090, OMERI08G00140, OMERI08G00150, OMERI08G00160, OMERI08G00200, OMERI08G00210, OMERI08G00260,
OMERI08G00290, OMERI08G00300, OMERI08G00310, OMERI08G00320, OMERI08G00370, OMERI08G00400, OMERI08G00410, OMERI08G00420, OMERI08G00450, OMERI08G00460, OMERI08G00480, OMERI08G00490, OMERI08G00520, OMERI08G00540, OMERI08G00550, OMERI08G00560, OMERI08G00610, OMERI08G00640, OMERI08G00790, OMERI08G00880, OMERI08G00900, OMERI08G00920, OMERI08G00940, OMERI08G00970, OMERI08G00980,
OMERI08G01000, OMERI08G01020, OMERI08G01060, OMERI08G01120, OMERI08G01200, OMERI08G01240, OMERI08G01250, OMERI08G01260, OMERI08G01270, OMERI08G01330, OMERI08G01350, OMERI08G01400, OMERI08G01420, OMERI08G01430, OMERI08G01480, OMERI08G01490, OMERI08G01510, OMERI08G01520, OMERI08G01540, OMERI08G01550, OMERI08G01580, OMERI08G01650, OMERI08G01670, OMERI08G01720, OMERI08G01770,
OMERI08G01800, OMERI08G01830, OMERI08G01840, OMERI08G01850, OMERI08G01870, OMERI08G01880, OMERI08G01890, OMERI08G01920, OMERI08G01940, OMERI08G01950, OMERI08G01960, OMERI08G02030, OMERI08G02090, OMERI08G02120, OMERI08G02140, OMERI08G02150, OMERI08G02170, OMERI08G02190, OMERI08G02200, OMERI08G02240, OMERI08G02270, OMERI08G02280, OMERI08G02290, OMERI08G02300, OMERI08G02310,
OMERI08G02330, OMERI08G02350, OMERI08G02470, OMERI08G02490, OMERI08G02500, OMERI08G02530, OMERI08G02550, OMERI08G02570, OMERI08G02580, OMERI08G02590, OMERI08G02600, OMERI08G02610, OMERI08G02620, OMERI08G02640, OMERI08G02670, OMERI08G02690, OMERI08G02710, OMERI08G02740, OMERI08G02750, OMERI08G02760, OMERI08G02770, OMERI08G02800, OMERI08G02810, OMERI08G02840, OMERI08G02850,
OMERI08G02870, OMERI08G02930, OMERI08G02970, OMERI08G02990, OMERI08G03060, OMERI08G03100, OMERI08G03110, OMERI08G03120, OMERI08G03160, OMERI08G03170, OMERI08G03180, OMERI08G03260, OMERI08G03290, OMERI08G03320, OMERI08G03330, OMERI08G03340, OMERI08G03350, OMERI08G03390, OMERI08G03520, OMERI08G03560, OMERI08G03570, OMERI08G03580, OMERI08G03610, OMERI08G03630, OMERI08G03670,
OMERI08G03730, OMERI08G03750, OMERI08G03760, OMERI08G03800, OMERI08G03820, OMERI08G03840, OMERI08G03850, OMERI08G03860, OMERI08G03940, OMERI08G03960, OMERI08G03970, OMERI08G03980, OMERI08G04040, OMERI08G04080, OMERI08G04090, OMERI08G04130, OMERI08G04190, OMERI08G04250, OMERI08G04280, OMERI08G04290, OMERI08G04380, OMERI08G04390, OMERI08G04440, OMERI08G04480, OMERI08G04500,
OMERI08G04510, OMERI08G04530, OMERI08G04630, OMERI08G04720, OMERI08G04730, OMERI08G04750, OMERI08G04760, OMERI08G04770, OMERI08G04790, OMERI08G04850, OMERI08G04880, OMERI08G04890, OMERI08G04940, OMERI08G04950, OMERI08G04960, OMERI08G05060, OMERI08G05070, OMERI08G05180, OMERI08G05240, OMERI08G05270, OMERI08G05280, OMERI08G05310, OMERI08G05340, OMERI08G05350, OMERI08G05430,
OMERI08G05450, OMERI08G05490, OMERI08G05530, OMERI08G05580, OMERI08G05590, OMERI08G05600, OMERI08G05610, OMERI08G05670, OMERI08G05690, OMERI08G05700, OMERI08G05720, OMERI08G05770, OMERI08G05800, OMERI08G05810, OMERI08G05820, OMERI08G05860, OMERI08G05880, OMERI08G05930, OMERI08G05950, OMERI08G06000, OMERI08G06010, OMERI08G06060, OMERI08G06250, OMERI08G06440, OMERI08G06460,
OMERI08G06470, OMERI08G06490, OMERI08G06500, OMERI08G06510, OMERI08G06560, OMERI08G06600, OMERI08G06610, OMERI08G06620, OMERI08G06650, OMERI08G06670, OMERI08G06690, OMERI08G06700, OMERI08G06880, OMERI08G06920, OMERI08G06950, OMERI08G06980, OMERI08G07020, OMERI08G07060, OMERI08G07090, OMERI08G07100, OMERI08G07120, OMERI08G07140, OMERI08G07170, OMERI08G07200, OMERI08G07250,
OMERI08G07270, OMERI08G07300, OMERI08G07310, OMERI08G07320, OMERI08G07340, OMERI08G07350, OMERI08G07380, OMERI08G07410, OMERI08G07420, OMERI08G07430, OMERI08G07460, OMERI08G07470, OMERI08G07480, OMERI08G07500, OMERI08G07580, OMERI08G07600, OMERI08G07630, OMERI08G07640, OMERI08G07650, OMERI08G07680, OMERI08G07770, OMERI08G07800, OMERI08G07840, OMERI08G07870, OMERI08G07890,
OMERI08G07940, OMERI08G07970, OMERI08G07980, OMERI08G08000, OMERI08G08010, OMERI08G08070, OMERI08G08110, OMERI08G08130, OMERI08G08150, OMERI08G08170, OMERI08G08200, OMERI08G08210, OMERI08G08220, OMERI08G08230, OMERI08G08280, OMERI08G08330, OMERI08G08340, OMERI08G08370, OMERI08G08410, OMERI08G08450, OMERI08G08530, OMERI08G08540, OMERI08G08550, OMERI08G08600, OMERI08G08620,
OMERI08G08640, OMERI08G08670, OMERI08G08700, OMERI08G08710, OMERI08G08740, OMERI08G08850, OMERI08G08880, OMERI08G08890, OMERI08G08910, OMERI08G08920, OMERI08G08940, OMERI08G08970, OMERI08G09000, OMERI08G09030, OMERI08G09040, OMERI08G09060, OMERI08G09070, OMERI08G09120, OMERI08G09170, OMERI08G09180, OMERI08G09190, OMERI08G09270, OMERI08G09320, OMERI08G09460, OMERI08G09470,
OMERI08G09480, OMERI08G09490, OMERI08G09590, OMERI08G09620, OMERI08G09640, OMERI08G09650, OMERI08G09670, OMERI08G09700, OMERI08G09710, OMERI08G09790, OMERI08G09800, OMERI08G09810, OMERI08G09820, OMERI08G09860, OMERI08G09930, OMERI08G10100, OMERI08G10120, OMERI08G10150, OMERI08G10170, OMERI08G10180, OMERI08G10200, OMERI08G10210, OMERI08G10260, OMERI08G10280, OMERI08G10320,
OMERI08G10330, OMERI08G10340, OMERI08G10370, OMERI08G10390, OMERI08G10440, OMERI08G10470, OMERI08G10480, OMERI08G10520, OMERI08G10540, OMERI08G10560, OMERI08G10590, OMERI08G10630, OMERI08G10690, OMERI08G10740, OMERI08G10800, OMERI08G10810, OMERI08G10830, OMERI08G10840, OMERI08G10880, OMERI08G10910, OMERI08G10930, OMERI08G10940, OMERI08G10970, OMERI08G11120, OMERI08G11140,
OMERI08G11170, OMERI08G11200, OMERI08G11210, OMERI08G11230, OMERI08G11240, OMERI08G11300, OMERI08G11350, OMERI08G11380, OMERI08G11400, OMERI08G11410, OMERI08G11430, OMERI08G11490, OMERI08G11540, OMERI08G11550, OMERI08G11600, OMERI08G11630, OMERI08G11680, OMERI08G11710, OMERI08G11720, OMERI08G11730, OMERI08G11810, OMERI08G11820, OMERI08G11840, OMERI08G11870, OMERI08G11880,
OMERI08G11910, OMERI08G11930, OMERI08G11990, OMERI08G12050, OMERI08G12070, OMERI08G12080, OMERI08G12110, OMERI08G12130, OMERI08G12140, OMERI08G12160, OMERI08G12180, OMERI08G12190, OMERI08G12210, OMERI08G12220, OMERI08G12230, OMERI08G12240, OMERI08G12250, OMERI08G12260, OMERI08G12290, OMERI08G12350, OMERI08G12360, OMERI08G12390, OMERI08G12450, OMERI08G12470, OMERI08G12500,
OMERI08G12510, OMERI08G12530, OMERI08G12540, OMERI08G12550, OMERI08G12560, OMERI08G12580, OMERI08G12670, OMERI08G12680, OMERI08G12690, OMERI08G12710, OMERI08G12720, OMERI08G12730, OMERI08G12850, OMERI08G12940, OMERI08G13010, OMERI08G13020, OMERI08G13030, OMERI08G13050, OMERI08G13080, OMERI08G13130, OMERI08G13150, OMERI08G13170, OMERI08G13200, OMERI08G13220, OMERI08G13230,
OMERI08G13280, OMERI08G13290, OMERI08G13300, OMERI08G13390, OMERI08G13400, OMERI08G13410, OMERI08G13420, OMERI08G13430, OMERI08G13440, OMERI08G13480, OMERI08G13520, OMERI08G13530, OMERI08G13540, OMERI08G13550, OMERI08G13590, OMERI08G13610, OMERI08G13630, OMERI08G13670, OMERI08G13730, OMERI08G13890, OMERI08G13920, OMERI08G13970, OMERI08G13980, OMERI08G14030, OMERI08G14050,
OMERI08G14060, OMERI08G14090, OMERI08G14130, OMERI08G14140, OMERI08G14150, OMERI08G14160, OMERI08G14170, OMERI08G14190, OMERI08G14210, OMERI08G14270, OMERI08G14280, OMERI08G14290, OMERI08G14390, OMERI08G14440, OMERI08G14450, OMERI08G14470, OMERI08G14500, OMERI08G14510, OMERI08G14560, OMERI08G14600, OMERI08G14630, OMERI08G14640, OMERI08G14650, OMERI08G14660, OMERI08G14690,
OMERI08G14720, OMERI08G14800, OMERI08G14820, OMERI08G14860, OMERI08G14870, OMERI08G14920, OMERI08G14950, OMERI08G14980, OMERI08G15000, OMERI08G15040, OMERI08G15050, OMERI08G15070, OMERI08G15090, OMERI08G15120, OMERI08G15150, OMERI08G15160, OMERI08G15200, OMERI08G15230, OMERI08G15260, OMERI08G15280, OMERI08G15300, OMERI08G15320, OMERI08G15360, OMERI08G15370, OMERI08G15390,
OMERI08G15460, OMERI08G15490, OMERI08G15510, OMERI08G15530, OMERI08G15540, OMERI08G15620, OMERI08G15640, OMERI08G15650, OMERI08G15660, OMERI08G15670, OMERI08G15680, OMERI08G15690, OMERI08G15700, OMERI08G15720, OMERI08G15730, OMERI08G15740, OMERI08G15750, OMERI08G15760, OMERI08G15770, OMERI08G15790, OMERI08G15850, OMERI08G15870, OMERI08G15880, OMERI08G15890, OMERI08G15900,
OMERI08G15990, OMERI08G16010, OMERI08G16020, OMERI08G16030, OMERI08G16060, OMERI08G16130, OMERI08G16150, OMERI08G16160, OMERI08G16310, OMERI08G16450, OMERI08G16470, OMERI08G16480, OMERI08G16500, OMERI08G16530, OMERI08G16540, OMERI08G16570, OMERI08G16620, OMERI08G16630, OMERI08G16660, OMERI08G16680, OMERI08G16690, OMERI08G16700, OMERI08G16720, OMERI08G16740, OMERI08G16800,
OMERI08G16830, OMERI08G16840, OMERI08G16880, OMERI08G16950, OMERI08G16980, OMERI08G17080, OMERI08G17090, OMERI08G17100, OMERI08G17120, OMERI08G17180, OMERI08G17210, OMERI08G17270, OMERI08G17280, OMERI08G17290, OMERI08G17310, OMERI08G17330, OMERI08G17350, OMERI08G17370, OMERI08G17390, OMERI08G17400, OMERI08G17510, OMERI08G17540, OMERI08G17550, OMERI08G17590, OMERI08G17600,
OMERI08G17660, OMERI08G17670, OMERI08G17680, OMERI08G17690, OMERI08G17700, OMERI08G17720, OMERI08G17760, OMERI08G17790, OMERI08G17800, OMERI08G17810, OMERI08G17820, OMERI08G17940, OMERI08G18060, OMERI08G18080, OMERI08G18100, OMERI08G18110, OMERI08G18120, OMERI08G18130, OMERI08G18140, OMERI08G18180, OMERI08G18200, OMERI08G18240, OMERI08G18250, OMERI08G18260, OMERI08G18270,
OMERI08G18330, OMERI08G18350, OMERI08G18360, OMERI08G18380, OMERI08G18430, OMERI08G18510, OMERI08G18590, OMERI08G18690, OMERI08G18700, OMERI08G18750, OMERI08G18760, OMERI08G18770, OMERI08G18820, OMERI08G18830, OMERI08G18840, OMERI08G18920, OMERI09G00050, OMERI09G00060, OMERI09G00070, OMERI09G00100, OMERI09G00110, OMERI09G00140, OMERI09G00170, OMERI09G00210, OMERI09G00230,
OMERI09G00390, OMERI09G00400, OMERI09G00410, OMERI09G00470, OMERI09G00490, OMERI09G00510, OMERI09G00530, OMERI09G00590, OMERI09G00620, OMERI09G00670, OMERI09G00690, OMERI09G00710, OMERI09G00740, OMERI09G00770, OMERI09G00890, OMERI09G00900, OMERI09G00910, OMERI09G00920, OMERI09G00980, OMERI09G00990, OMERI09G01060, OMERI09G01160, OMERI09G01200, OMERI09G01220, OMERI09G01230,
OMERI09G01240, OMERI09G01310, OMERI09G01330, OMERI09G01390, OMERI09G01430, OMERI09G01440, OMERI09G01500, OMERI09G01550, OMERI09G01640, OMERI09G01650, OMERI09G01660, OMERI09G01680, OMERI09G01690, OMERI09G01700, OMERI09G01790, OMERI09G01810, OMERI09G01910, OMERI09G01940, OMERI09G01960, OMERI09G01980, OMERI09G02000, OMERI09G02070, OMERI09G02100, OMERI09G02150, OMERI09G02170,
OMERI09G02220, OMERI09G02230, OMERI09G02310, OMERI09G02320, OMERI09G02330, OMERI09G02350, OMERI09G02400, OMERI09G02440, OMERI09G02460, OMERI09G02470, OMERI09G02480, OMERI09G02500, OMERI09G02550, OMERI09G02580, OMERI09G02590, OMERI09G02600, OMERI09G02620, OMERI09G02670, OMERI09G02710, OMERI09G02790, OMERI09G02800, OMERI09G02850, OMERI09G02870, OMERI09G02880, OMERI09G02920,
OMERI09G02950, OMERI09G03000, OMERI09G03020, OMERI09G03040, OMERI09G03050, OMERI09G03140, OMERI09G03150, OMERI09G03160, OMERI09G03180, OMERI09G03210, OMERI09G03230, OMERI09G03240, OMERI09G03260, OMERI09G03270, OMERI09G03280, OMERI09G03290, OMERI09G03300, OMERI09G03320, OMERI09G03330, OMERI09G03430, OMERI09G03450, OMERI09G03480, OMERI09G03490, OMERI09G03520, OMERI09G03530,
OMERI09G03570, OMERI09G03580, OMERI09G03600, OMERI09G03610, OMERI09G03620, OMERI09G03660, OMERI09G03690, OMERI09G03720, OMERI09G03740, OMERI09G03750, OMERI09G03850, OMERI09G03930, OMERI09G03940, OMERI09G03950, OMERI09G03960, OMERI09G03970, OMERI09G04000, OMERI09G04060, OMERI09G04110, OMERI09G04120, OMERI09G04130, OMERI09G04230, OMERI09G04250, OMERI09G04270, OMERI09G04340,
OMERI09G04360, OMERI09G04410, OMERI09G04420, OMERI09G04430, OMERI09G04440, OMERI09G04460, OMERI09G04470, OMERI09G04480, OMERI09G04540, OMERI09G04580, OMERI09G04610, OMERI09G04620, OMERI09G04650, OMERI09G04740, OMERI09G04840, OMERI09G04850, OMERI09G04860, OMERI09G04960, OMERI09G04980, OMERI09G05050, OMERI09G05080, OMERI09G05140, OMERI09G05170, OMERI09G05190, OMERI09G05210,
OMERI09G05230, OMERI09G05270, OMERI09G05280, OMERI09G05340, OMERI09G05360, OMERI09G05440, OMERI09G05520, OMERI09G05560, OMERI09G05620, OMERI09G05630, OMERI09G05650, OMERI09G05660, OMERI09G05690, OMERI09G05760, OMERI09G05790, OMERI09G05800, OMERI09G05810, OMERI09G05820, OMERI09G05880, OMERI09G05900, OMERI09G05920, OMERI09G05950, OMERI09G05970, OMERI09G06060, OMERI09G06070,
OMERI09G06100, OMERI09G06110, OMERI09G06120, OMERI09G06160, OMERI09G06170, OMERI09G06180, OMERI09G06200, OMERI09G06210, OMERI09G06220, OMERI09G06230, OMERI09G06250, OMERI09G06260, OMERI09G06280, OMERI09G06300, OMERI09G06320, OMERI09G06340, OMERI09G06350, OMERI09G06370, OMERI09G06410, OMERI09G06450, OMERI09G06510, OMERI09G06520, OMERI09G06540, OMERI09G06550, OMERI09G06560,
OMERI09G06590, OMERI09G06600, OMERI09G06630, OMERI09G06650, OMERI09G06690, OMERI09G06710, OMERI09G06720, OMERI09G06750, OMERI09G06760, OMERI09G06800, OMERI09G06820, OMERI09G06830, OMERI09G06840, OMERI09G06860, OMERI09G06870, OMERI09G06890, OMERI09G06900, OMERI09G06990, OMERI09G07040, OMERI09G07170, OMERI09G07190, OMERI09G07220, OMERI09G07250, OMERI09G07260, OMERI09G07270,
OMERI09G07310, OMERI09G07340, OMERI09G07380, OMERI09G07390, OMERI09G07460, OMERI09G07520, OMERI09G07570, OMERI09G07580, OMERI09G07590, OMERI09G07650, OMERI09G07730, OMERI09G07770, OMERI09G07790, OMERI09G07800, OMERI09G07820, OMERI09G07850, OMERI09G07890, OMERI09G07900, OMERI09G07930, OMERI09G07940, OMERI09G07950, OMERI09G07970, OMERI09G07980, OMERI09G07990, OMERI09G08030,
OMERI09G08050, OMERI09G08100, OMERI09G08110, OMERI09G08130, OMERI09G08180, OMERI09G08240, OMERI09G08260, OMERI09G08280, OMERI09G08300, OMERI09G08370, OMERI09G08410, OMERI09G08430, OMERI09G08470, OMERI09G08490, OMERI09G08510, OMERI09G08540, OMERI09G08550, OMERI09G08610, OMERI09G08630, OMERI09G08650, OMERI09G08660, OMERI09G08670, OMERI09G08690, OMERI09G08700, OMERI09G08710,
OMERI09G08730, OMERI09G08780, OMERI09G08820, OMERI09G08830, OMERI09G08860, OMERI09G08900, OMERI09G08920, OMERI09G08930, OMERI09G08940, OMERI09G08950, OMERI09G08990, OMERI09G09000, OMERI09G09010, OMERI09G09030, OMERI09G09050, OMERI09G09080, OMERI09G09110, OMERI09G09120, OMERI09G09130, OMERI09G09150, OMERI09G09180, OMERI09G09210, OMERI09G09220, OMERI09G09230, OMERI09G09260,
OMERI09G09300, OMERI09G09340, OMERI09G09360, OMERI09G09390, OMERI09G09400, OMERI09G09430, OMERI09G09440, OMERI09G09450, OMERI09G09480, OMERI09G09500, OMERI09G09530, OMERI09G09540, OMERI09G09580, OMERI09G09590, OMERI09G09600, OMERI09G09610, OMERI09G09620, OMERI09G09630, OMERI09G09700, OMERI09G09710, OMERI09G09740, OMERI09G09750, OMERI09G09760, OMERI09G09770, OMERI09G09780,
OMERI09G09820, OMERI09G09920, OMERI09G09970, OMERI09G10030, OMERI09G10040, OMERI09G10050, OMERI09G10070, OMERI09G10090, OMERI09G10110, OMERI09G10140, OMERI09G10150, OMERI09G10190, OMERI09G10200, OMERI09G10220, OMERI09G10230, OMERI09G10260, OMERI09G10280, OMERI09G10290, OMERI09G10310, OMERI09G10320, OMERI09G10330, OMERI09G10400, OMERI09G10430, OMERI09G10440, OMERI09G10450,
OMERI09G10520, OMERI09G10580, OMERI09G10590, OMERI09G10600, OMERI09G10620, OMERI09G10640, OMERI09G10650, OMERI09G10660, OMERI09G10670, OMERI09G10700, OMERI09G10730, OMERI09G10740, OMERI09G10770, OMERI09G10780, OMERI09G10790, OMERI09G10800, OMERI09G10810, OMERI09G10900, OMERI09G10910, OMERI09G10920, OMERI09G10960, OMERI09G11010, OMERI09G11040, OMERI09G11060, OMERI09G11070,
OMERI09G11120, OMERI09G11150, OMERI09G11180, OMERI09G11210, OMERI09G11250, OMERI09G11260, OMERI09G11270, OMERI09G11300, OMERI09G11320, OMERI09G11350, OMERI09G11360, OMERI09G11370, OMERI09G11390, OMERI09G11400, OMERI09G11410, OMERI09G11420, OMERI09G11460, OMERI09G11470, OMERI09G11480, OMERI09G11510, OMERI09G11520, OMERI09G11530, OMERI09G11540, OMERI09G11580, OMERI09G11590,
OMERI09G11640, OMERI09G11650, OMERI09G11660, OMERI09G11680, OMERI09G11720, OMERI09G11730, OMERI09G11800, OMERI09G11860, OMERI09G11880, OMERI09G11900, OMERI09G11940, OMERI09G11950, OMERI09G12020, OMERI09G12040, OMERI09G12070, OMERI09G12090, OMERI09G12120, OMERI09G12130, OMERI09G12140, OMERI09G12150, OMERI09G12190, OMERI09G12200, OMERI09G12340, OMERI09G12350, OMERI09G12370,
OMERI09G12390, OMERI09G12410, OMERI09G12420, OMERI09G12430, OMERI09G12470, OMERI09G12500, OMERI09G12520, OMERI09G12560, OMERI09G12580, OMERI09G12590, OMERI09G12620, OMERI09G12640, OMERI09G12650, OMERI09G12660, OMERI09G12700, OMERI09G12740, OMERI09G12770, OMERI09G12780, OMERI09G12790, OMERI09G12830, OMERI09G12840, OMERI09G12850, OMERI09G12860, OMERI09G12870, OMERI09G12880,
OMERI09G12900, OMERI09G12910, OMERI09G12930, OMERI09G12970, OMERI09G12980, OMERI09G12990, OMERI09G13000, OMERI09G13060, OMERI09G13080, OMERI09G13090, OMERI09G13100, OMERI09G13130, OMERI09G13140, OMERI09G13160, OMERI09G13180, OMERI09G13200, OMERI09G13210, OMERI09G13220, OMERI09G13280, OMERI09G13330, OMERI09G13400, OMERI09G13460, OMERI09G13470, OMERI09G13520, OMERI09G13530,
OMERI09G13540, OMERI09G13560, OMERI09G13580, OMERI09G13600, OMERI09G13610, OMERI09G13660, OMERI09G13680, OMERI09G13710, OMERI09G13720, OMERI09G13740, OMERI09G13750, OMERI09G13790, OMERI09G13990, OMERI09G14000, OMERI09G14020, OMERI09G14060, OMERI09G14070, OMERI09G14090, OMERI09G14130, OMERI09G14180, OMERI09G14190, OMERI09G14210, OMERI09G14230, OMERI09G14240, OMERI09G14250,
OMERI09G14260, OMERI09G14270, OMERI09G14280, OMERI09G14290, OMERI09G14300, OMERI09G14310, OMERI09G14330, OMERI09G14350, OMERI09G14360, OMERI09G14370, OMERI09G14380, OMERI09G14390, OMERI09G14400, OMERI09G14420, OMERI09G14490, OMERI09G14510, OMERI09G14570, OMERI09G14580, OMERI09G14610, OMERI09G14690, OMERI09G14710, OMERI09G14720, OMERI09G14730, OMERI09G14760, OMERI09G14820
